Organism: Pasteurella bettyae CCUG 2042. Proteins placed by automatic annotation (unreviewed entries).

Sub-pathway: IMP from 5-formamido-1-(5-phospho-D-ribosyl)imidazole-4-carboxamide
Step 1 of 1: IMP cyclohydrolase (EC 3.5.4.10); phosphoribosylaminoimidazolecarboxamide formyltransferase (EC 2.1.2.3). Genes: purH (HMPREF1052_1560, I3DEP0)
  IMP + H2O = 5-formamido-1-(5-phospho-D-ribosyl)imidazole-4-carboxamide [RHEA:18445]
  (6R)-10-formyltetrahydrofolate + 5-amino-1-(5-phospho-beta-D-ribosyl)imidazole-4-carboxamide = 5-formamido-1-(5-phospho-D-ribosyl)imidazole-4-carboxamide + (6S)-5,6,7,8-tetrahydrofolate [RHEA:22192]

Sub-pathway: N(1)-(5-phospho-D-ribosyl)glycinamide from 5-phospho-alpha-D-ribose 1-diphosphate
Step 1 of 2: amidophosphoribosyltransferase (EC 2.4.2.14). Genes: purF (HMPREF1052_0204, I3DIH2)
  5-phospho-beta-D-ribosylamine + L-glutamate + diphosphate = 5-phospho-alpha-D-ribose 1-diphosphate + L-glutamine + H2O [RHEA:14905]
Step 2 of 2: phosphoribosylamine--glycine ligase (EC 6.3.4.13). Genes: purD (HMPREF1052_1559, I3DEI3)
  5-phospho-beta-D-ribosylamine + glycine + ATP = N(1)-(5-phospho-beta-D-ribosyl)glycinamide + ADP + phosphate + H(+) [RHEA:17453]

Sub-pathway: N(2)-formyl-N(1)-(5-phospho-D-ribosyl)glycinamide from N(1)-(5-phospho-D-ribosyl)glycinamide (10-formyl THF route)
Step 1 of 1: phosphoribosylglycinamide formyltransferase 1 (EC 2.1.2.2). Genes: purN (HMPREF1052_0598, I3D7T2)
  N(1)-(5-phospho-beta-D-ribosyl)glycinamide + (6R)-10-formyltetrahydrofolate = N(2)-formyl-N(1)-(5-phospho-beta-D-ribosyl)glycinamide + (6S)-5,6,7,8-tetrahydrofolate + H(+) [RHEA:15053]

Sub-pathway: N(2)-formyl-N(1)-(5-phospho-D-ribosyl)glycinamide from N(1)-(5-phospho-D-ribosyl)glycinamide (formate route)
Step 1 of 1: phosphoribosylglycinamide formyltransferase 2 (EC 6.3.1.21). Genes: purT (HMPREF1052_1138, I3DJJ8)
  N(1)-(5-phospho-beta-D-ribosyl)glycinamide + formate + ATP = N(2)-formyl-N(1)-(5-phospho-beta-D-ribosyl)glycinamide + ADP + phosphate + H(+) [RHEA:24829]

Sub-pathway: 5-amino-1-(5-phospho-D-ribosyl)imidazole from N(2)-formyl-N(1)-(5-phospho-D-ribosyl)glycinamide
Step 1 of 2: phosphoribosylformylglycinamidine synthase (EC 6.3.5.3). Genes: purL (HMPREF1052_1485, I3DFD4)
  N(2)-formyl-N(1)-(5-phospho-beta-D-ribosyl)glycinamide + L-glutamine + ATP + H2O = 2-formamido-N(1)-(5-O-phospho-beta-D-ribosyl)acetamidine + L-glutamate + ADP + phosphate + H(+) [RHEA:17129]
Step 2 of 2: phosphoribosylformylglycinamidine cyclo-ligase (EC 6.3.3.1). Genes: purM (HMPREF1052_0599, I3D810)
  2-formamido-N(1)-(5-O-phospho-beta-D-ribosyl)acetamidine + ATP = 5-amino-1-(5-phospho-beta-D-ribosyl)imidazole + ADP + phosphate + H(+) [RHEA:23032]

Sub-pathway: 5-amino-1-(5-phospho-D-ribosyl)imidazole-4-carboxylate from 5-amino-1-(5-phospho-D-ribosyl)imidazole (N5-CAIR route)
Step 1 of 2: 5-(carboxyamino)imidazole ribonucleotide synthase (EC 6.3.4.18). Genes: purK (HMPREF1052_0125, I3DIL6)
  5-amino-1-(5-phospho-beta-D-ribosyl)imidazole + hydrogencarbonate + ATP = 5-carboxyamino-1-(5-phospho-D-ribosyl)imidazole + ADP + phosphate + 2 H(+) [RHEA:19317]
Step 2 of 2: 5-(carboxyamino)imidazole ribonucleotide mutase (EC 5.4.99.18). Genes: purE (HMPREF1052_0126, I3DIE4)
  5-carboxyamino-1-(5-phospho-D-ribosyl)imidazole + H(+) = 5-amino-1-(5-phospho-D-ribosyl)imidazole-4-carboxylate [RHEA:13193]

Sub-pathway: 5-amino-1-(5-phospho-D-ribosyl)imidazole-4-carboxamide from 5-amino-1-(5-phospho-D-ribosyl)imidazole-4-carboxylate
Step 1 of 2: phosphoribosylaminoimidazolesuccinocarboxamide synthase (EC 6.3.2.6). Genes: purC (HMPREF1052_0867, I3DCG2)
  5-amino-1-(5-phospho-D-ribosyl)imidazole-4-carboxylate + L-aspartate + ATP = (2S)-2-[5-amino-1-(5-phospho-beta-D-ribosyl)imidazole-4-carboxamido]succinate + ADP + phosphate + 2 H(+) [RHEA:22628]
Step 2 of 2: adenylosuccinate lyase (EC 4.3.2.2). Genes: purB (HMPREF1052_1081, I3DJB3)
  N(6)-(1,2-dicarboxyethyl)-AMP = fumarate + AMP [RHEA:16853]
  (2S)-2-[5-amino-1-(5-phospho-beta-D-ribosyl)imidazole-4-carboxamido]succinate = 5-amino-1-(5-phospho-beta-D-ribosyl)imidazole-4-carboxamide + fumarate [RHEA:23920]

Pathway: IMP biosynthesis via de novo pathway (purine metabolism) in Pasteurella bettyae CCUG 2042.
